Pathway: Neuroactive ligand-receptor interaction - Tigriopus californicus (tidepool copepod)
KEGG pathway tcf04080
Organism: Tigriopus californicus (tidepool copepod) (Eukaryotes > Animals > other Arthropods > Crustaceans)
Projected from a reference pathway through KEGG orthologs, so not all of it need apply to this organism.
Only part of this genome's gene assignments is listed here.
Class: Environmental Information Processing > Signaling molecules and interaction

## Interactions and regulation (reference wiring, genes placed by orthology)
  Key: -> activation, -| inhibition, => induced expression, =| repressed expression, --- binding, -+- dissociation, ..> indirect effect, -/- lost interaction, ... state change.
  L-Adrenaline/L-Noradrenaline -> 131878353 [ADRA1A]/131879317 [ADRA2A]/131879707 [ADRA2B]
  Dopamine -> Dop1R1/131880424 [DRD1N]
  131880011 [AVP] -> 131885695 [AVPR1A]/131881068 [AVPR1B]/131886116 [AVPR2]
  N-Acetylaspartylglutamate -> 131878412 [GRIN1]/131889942 [GRIN2B]
  4-Aminobutanoate -> 131877987 [GABRA] group (131877987 [GABRA], 131877610 [GABRB], 131878791 [GABRB], 131879139 [GABRR])
  Acetylcholine -> 131879349 [CHRNA4]/131878704 [CHRNA7]
  Serotonin -> 131882384 [HTR1]/131890181 [HTR4]/131886455 [HTR6]
  ATP/UTP/ADP -> 131882791 [P2RX4]/131880420 [P2RX5]
  L-Glutamate -> 131893427 [GRIA3] group (131893427 [GRIA3], 131876891 [GRIK3], 131878412 [GRIN1], 131889942 [GRIN2B])
  L-Aspartate -> 131893427 [GRIA3] group
  L-Cysteate -> 131893427 [GRIA3] group
  L-Homocysteic acid -> 131893427 [GRIA3] group
  Glycine -> 131890216 [GLRA3]
  beta-Alanine -> 131890216 [GLRA3]
  Taurine -> 131890216 [GLRA3]
  Bombesin -> 131887510 [GRPR]
  L-Glutamate/L-Aspartate/L-Cysteate -> capt group (capt, 131884790 [GRM2], 131885483 [GRM2], 131887297 [GRM7])
  Triiodothyronine/Thyroxine -> 131881171 [THRB]
  Adenosine -> 131886831 [ADORA2B]
  4-Aminobutanoate -> 131877142 [GABBR]
  Progesterone -> 131877423 [PGRMC1_2]
  Progesterone -> 131877423 [PGRMC1_2]

## Genes
  131878353: adrenergic receptor alpha-1A [K04135]
  131879317: adrenergic receptor alpha-2A [K04138]
  131879707: uncharacterized protein LOC131879707 [K04139]
  Dop1R1 (131881908): dopamine receptor D1 [K04144]
  131880424: dopamine receptor D1-like [K04148]
  131882384: 5-hydroxytryptamine receptor 2A-like [K04153]
  131890181: 5-hydroxytryptamine receptor 4 [K04160]
  131886455: 5-hydroxytryptamine receptor 6 [K04162]
  131887510: gastrin-releasing peptide receptor [K04169]
  131893475: neuropeptide Y receptor type 2 [K04205]
  131890387: tachykinin-like peptides receptor 86C isoform X1 [K04224]
  131891597: tachykinin-like peptides receptor 99D [K04224]
  131885695: arginine vasopressin receptor 1A [K04226]
  131881068: arginine vasopressin receptor 1B [K04227]
  131886116: arginine vasopressin receptor 2 [K04228]
  131893606: orexin/Hypocretin receptor type 1-like isoform X1 [K04238]
  131885365: hypocretin (orexin) receptor 2 [K04239]
  131886831: adenosine receptor A2b [K04267]
  131879395: gonadotropin-releasing hormone receptor-like [K04280]
  131880572: adipokinetic hormone/corazonin-related peptide receptor variant I-like [K04280]
  131878829: growth hormone secretagogue receptor [K04284]
  131882694: diuretic hormone receptor-like [K04578]
  131884790: metabotropic glutamate receptor 2-like [K04605]
  131885483: metabotropic glutamate receptor 2-like [K04605]
  131887297: metabotropic glutamate receptor 7 [K04609]
  capt (131884022): metabotropic glutamate receptor 8 [K04610]
  131877142: gamma-aminobutyric acid type B receptor subunit 2-like [K04615]
  131879349: nicotinic acetylcholine receptor alpha-4 [K04806]
  131878704: nicotinic acetylcholine receptor alpha-7 [K04809]
  131877987: gamma-aminobutyric acid receptor subunit alpha-3-like [K05175]
  131877610: gamma-aminobutyric acid receptor subunit beta-like isoform X1 [K05181]
  131878791: gamma-aminobutyric acid receptor subunit beta-like [K05181]
  131879139: gamma-aminobutyric acid receptor subunit rho [K05190]
  131890216: glycine receptor subunit alpha-2-like [K05195]
  131893427: glutamate receptor 3 [K05199]
  131876891: glutamate receptor ionotropic, kainate 3-like [K05203]
  131878412: glutamate receptor ionotropic, NMDA 1 [K05208]
  131889942: glutamate receptor ionotropic, NMDA 2B-like isoform X1 [K05210]
  131882791: P2X purinoceptor 4-like isoform X1 [K05218]
  131880420: P2X purinoceptor 4-like [K05219]
  131880011: arginine vasopressin [K05242]
  131881171: thyroid hormone receptor beta [K08362]
  131888561: neuropeptide S receptor [K08376]
  131877423: membrane-associated progesterone receptor component [K17278]
